Ubiquinone and other terpenoid-quinone biosynthesis - Hafnia alvei
KEGG pathway hav00130
Organism: Hafnia alvei (Prokaryotes > Bacteria > Enterobacteria > Hafnia)
Genes are placed on KEGG's reference pathway by orthology. The organism may not use every step.
Only part of this genome's gene assignments is listed here.
Class: Metabolism > Metabolism of cofactors and vitamins

[Reactions]
  1,4-Dihydroxy-2-naphthoyl-CoA => 1,4-Dihydroxy-2-naphthoate. 1,4-Dihydroxy-2-naphthoyl-CoA + H2O <=> 1,4-Dihydroxy-2-naphthoate + CoA (R07262, EC 3.1.2.28). Catalysed by 1,4-dihydroxy-2-naphthoyl-CoA hydrolase: AT03_10760.
  4-Hydroxybenzoate + all-trans-Polyprenyl diphosphate => 4-Hydroxy-3-polyprenylbenzoate. all-trans-Polyprenyl diphosphate + 4-Hydroxybenzoate <=> 4-Hydroxy-3-polyprenylbenzoate + Diphosphate (R05000, EC 2.5.1.39). Catalysed by 4-hydroxybenzoate polyprenyltransferase: ubiA (AT03_02560).
  2-Methoxy-6-all-trans-polyprenyl-1,4-benzoquinol => 5-Methoxy-2-methyl-3-(all-trans-polyprenyl)benzene-1,4-diol. S-Adenosyl-L-methionine + 2-Methoxy-6-all-trans-polyprenyl-1,4-benzoquinol <=> S-Adenosyl-L-homocysteine + 5-Methoxy-2-methyl-3-(all-trans-polyprenyl)benzene-1,4-diol (R09737, EC 2.1.1.201). Catalysed by demethylmenaquinone methyltransferase / 2-methoxy-6-polyprenyl-1,4-benzoquinol methylase: ubiE (AT03_02050).
  Demethylmenaquinol => Menaquinol. Demethylmenaquinol + S-Adenosyl-L-methionine <=> Menaquinol + S-Adenosyl-L-homocysteine (R09736, EC 2.1.1.163). Catalysed by demethylmenaquinone methyltransferase / 2-methoxy-6-polyprenyl-1,4-benzoquinol methylase: ubiE.
  5-Methoxy-2-methyl-3-(all-trans-polyprenyl)benzene-1,4-diol => 3-Demethylubiquinol. 5-Methoxy-2-methyl-3-(all-trans-polyprenyl)benzene-1,4-diol + Reduced acceptor + Oxygen <=> 3-Demethylubiquinol + Acceptor + H2O (R12067, EC 1.14.99.60). Catalysed by 3-demethoxyubiquinol 3-hydroxylase: ubiF (AT03_06620).
  2-Polyprenylphenol => 2-Polyprenyl-6-hydroxyphenol. 2-Polyprenylphenol + Prephenate + Acceptor <=> 2-Polyprenyl-6-hydroxyphenol + Phenylpyruvate + CO2 + Reduced acceptor (R13439, EC 1.97.1.15). Catalysed by 2-(all-trans-polyprenyl)phenol 6-hydroxylase (prephenate) UbiV: AT03_03550.
  2-Polyprenyl-6-methoxyphenol => 2-Methoxy-6-all-trans-polyprenyl-1,4-benzoquinol. 2-Polyprenyl-6-methoxyphenol + Prephenate + Acceptor <=> 2-Methoxy-6-all-trans-polyprenyl-1,4-benzoquinol + Phenylpyruvate + CO2 + Reduced acceptor (R13440, EC 1.97.1.15). Catalysed by 2-(all-trans-polyprenyl)phenol 6-hydroxylase (prephenate) UbiV: AT03_03550.
  5-Methoxy-2-methyl-3-(all-trans-polyprenyl)benzene-1,4-diol => 3-Demethylubiquinol. 5-Methoxy-2-methyl-3-(all-trans-polyprenyl)benzene-1,4-diol + Prephenate + Acceptor <=> 3-Demethylubiquinol + Phenylpyruvate + CO2 + Reduced acceptor (R13441, EC 1.97.1.15). Catalysed by 2-(all-trans-polyprenyl)phenol 6-hydroxylase (prephenate) UbiV: AT03_03550.
  Links 2-Polyprenyl-3-methyl-6-methoxy-1,4-benzoquinone and 2-Polyprenyl-3-methyl-5-hydroxy-6-methoxy-1,4-benzoquinone. 2-Polyprenyl-3-methyl-6-methoxy-1,4-benzoquinone + Reduced acceptor + Oxygen <=> 2-Polyprenyl-3-methyl-5-hydroxy-6-methoxy-1,4-benzoquinone + Acceptor + H2O (R08775, EC 1.14.13.-). Catalysed by 3-demethoxyubiquinol 3-hydroxylase: ubiF.
  2-Polyprenyl-6-methoxy-1,4-benzoquinone + S-Adenosyl-L-methionine <=> 2-Polyprenyl-3-methyl-6-methoxy-1,4-benzoquinone + S-Adenosyl-L-homocysteine (R08774). Catalysed by demethylmenaquinone methyltransferase / 2-methoxy-6-polyprenyl-1,4-benzoquinol methylase: ubiE.

[Modules complete in this genome]
  Menaquinone biosynthesis, chorismate (+ polyprenyl-PP) => menaquinol (M00116)
  Ubiquinone biosynthesis, prokaryotes, chorismate (+ polyprenyl-PP) => ubiquinol (M00117)
